A KEGG organism pathway
Organism: Caenorhabditis briggsae (nematode) (Eukaryotes > Animals > other Ecdysozoa > Nematodes)
Projected from a reference pathway through KEGG orthologs, so not all of it need apply to this organism.

Reaction sequence 1:
1. 3-Phospho-D-glycerate <=> 3-Phosphonooxypyruvate. 3-Phospho-D-glycerate + NAD+ <=> 3-Phosphonooxypyruvate + NADH + H+ (R01513, EC 1.1.1.95). Catalysed by D-3-phosphoglycerate dehydrogenase / 2-oxoglutarate reductase: CBG_20736.
2. 3-Phosphonooxypyruvate <=> O-Phospho-L-serine. O-Phospho-L-serine + 2-Oxoglutarate <=> 3-Phosphonooxypyruvate + L-Glutamate (R04173, EC 2.6.1.52). Catalysed by phosphoserine aminotransferase: CBG_22021.
3. O-Phospho-L-serine => L-Serine. O-Phospho-L-serine + H2O <=> L-Serine + Orthophosphate (R00582, EC 3.1.3.3). Catalysed by phosphoserine phosphatase: CBG_01775.

Reaction sequence 2:
1. Choline => Betaine aldehyde. Choline + Acceptor <=> Betaine aldehyde + Reduced acceptor (R01025, EC 1.1.99.1). Catalysed by choline dehydrogenase: CBG_11120.
2. Betaine aldehyde => Betaine. Betaine aldehyde + NAD+ + H2O <=> Betaine + NADH + 2 H+ (R02565, EC 1.2.1.8). Catalysed by aldehyde dehydrogenase family 7 member A1: Cbr-alh-9 (CBG_09070). Alternatively: Betaine aldehyde + NADP+ + H2O <=> Betaine + NADPH + 2 H+ (R02566, EC 1.2.1.8). Catalysed by aldehyde dehydrogenase family 7 member A1: Cbr-alh-9.

Reaction sequence 3:
1. Glycine + Lipoylprotein <=> [Protein]-S8-aminomethyldihydrolipoyllysine + CO2 (R03425, EC 1.4.4.2). Catalysed by glycine cleavage system P protein (glycine dehydrogenase): CBG_02570.
2. [Protein]-S8-aminomethyldihydrolipoyllysine + Tetrahydrofolate <=> Dihydrolipoylprotein + 5,10-Methylenetetrahydrofolate + Ammonia (R04125, EC 2.1.2.10). Catalysed by glycine cleavage system T protein (aminomethyltransferase): CBG_09336.
3. Dihydrolipoylprotein => Lipoylprotein. Dihydrolipoylprotein + NAD+ <=> Lipoylprotein + NADH + H+ (R03815, EC 1.8.1.4). Catalysed by dihydrolipoyl dehydrogenase: Cbr-dld-1 (CBG_21577).
4. From the substrate of step 2: Glycine + Tetrahydrofolate => Ammonia + 5,10-Methylenetetrahydrofolate. Glycine + Tetrahydrofolate + NAD+ <=> 5,10-Methylenetetrahydrofolate + Ammonia + CO2 + NADH + H+ (R01221, EC 1.4.1.27). Catalysed by glycine cleavage system P protein (glycine dehydrogenase): CBG_02570; dihydrolipoyl dehydrogenase: Cbr-dld-1; glycine cleavage system T protein (aminomethyltransferase): CBG_09336; glycine cleavage system H protein: Cbr-gcsh-1 (CBG_07481), CBG_11916.

Reaction sequence 4:
1. L-Serine + L-Homocysteine => L-Cystathionine. L-Serine + L-Homocysteine <=> L-Cystathionine + H2O (R01290, EC 4.2.1.22). Catalysed by cystathionine beta-synthase: Cbr-cbs-2 (CBG_01937).
2. L-Cystathionine <=> L-Cysteine. L-Cystathionine + H2O <=> L-Cysteine + Ammonia + 2-Oxobutanoate (R01001, EC 4.4.1.1). Catalysed by cystathionine gamma-lyase: CBG_24746.

Reaction sequence 5 (genes listed for only part of it):
1. Betaine => N,N-Dimethylglycine. Reaction R13016. No gene is listed for this step.
2. N,N-Dimethylglycine => Sarcosine. N,N-Dimethylglycine + Tetrahydrofolate + Electron-transferring flavoprotein <=> Sarcosine + 5,10-Methylenetetrahydrofolate + Reduced electron-transferring flavoprotein (R01565, EC 1.5.8.4). Catalysed by dimethylglycine dehydrogenase: CBG_22093.
3. Sarcosine => Glycine. Sarcosine + H2O + Oxygen <=> Glycine + Formaldehyde + Hydrogen peroxide (R00610, EC 1.5.3.1). Catalysed by sarcosine oxidase / L-pipecolate oxidase: CBG_05075.
4. Glycine <=> L-Serine. 5,10-Methylenetetrahydrofolate + Glycine + H2O <=> Tetrahydrofolate + L-Serine (R00945, EC 2.1.2.1). Catalysed by glycine hydroxymethyltransferase: Cbr-mel-32 (CBG_19673).
5. L-Serine => Pyruvate. L-Serine <=> Pyruvate + Ammonia (R00220, EC 4.3.1.19). Catalysed by threonine dehydratase: CBG_00666.

Further reactions:
  L-Threonine <=> Glycine. L-Threonine <=> Glycine + Acetaldehyde (R00751, EC 4.1.2.48). Catalysed by threonine aldolase: CBG_17652.
  Glycine => Glyoxylate. Glycine + H2O + Oxygen <=> Glyoxylate + Ammonia + Hydrogen peroxide (R00366, EC 1.4.3.3). Catalysed by D-amino-acid oxidase: Cbr-daao-1 (CBG_13882).
  Glycine <=> L-2-Amino-3-oxobutanoic acid. Acetyl-CoA + Glycine <=> CoA + L-2-Amino-3-oxobutanoic acid (R00371, EC 2.3.1.29). Catalysed by glycine C-acetyltransferase: CBG_17650.
  Glycine <=> Glyoxylate. Glycine + 2-Oxoglutarate <=> Glyoxylate + L-Glutamate (R00372, EC 2.6.1.44). Catalysed by alanine-glyoxylate transaminase / (R)-3-amino-2-methylpropionate-pyruvate transaminase: CBG_12888; alanine-glyoxylate transaminase / serine-glyoxylate transaminase / serine-pyruvate transaminase: CBG_03195.
  Glycine <=> L-Allothreonine. L-Allothreonine <=> Glycine + Acetaldehyde (R06171, EC 4.1.2.48). Catalysed by threonine aldolase: CBG_17652.
  L-Threonine => 2-Oxobutanoate. L-Threonine <=> 2-Oxobutanoate + Ammonia (R00996, EC 4.3.1.19). Catalysed by threonine dehydratase: CBG_00666.
  L-Threonine => L-2-Amino-3-oxobutanoic acid. L-Threonine + NAD+ <=> L-2-Amino-3-oxobutanoic acid + NADH + H+ (R01465, EC 1.1.1.103). Catalysed by threonine 3-dehydrogenase: CBG_09393.
  L-Serine <=> Hydroxypyruvate. L-Serine + Pyruvate <=> Hydroxypyruvate + L-Alanine (R00585, EC 2.6.1.51). Catalysed by alanine-glyoxylate transaminase / serine-glyoxylate transaminase / serine-pyruvate transaminase: CBG_03195.
  L-Serine <=> Glycine. L-Serine + Glyoxylate <=> Hydroxypyruvate + Glycine (R00588, EC 2.6.1.45). Catalysed by alanine-glyoxylate transaminase / serine-glyoxylate transaminase / serine-pyruvate transaminase: CBG_03195.
  L-Serine <=> D-Serine (R00589, EC 5.1.1.18). Catalysed by serine racemase: CBG_12517, CBG_13739.
  L-Serine => L-Cysteine. L-Serine + Hydrogen sulfide <=> L-Cysteine + H2O (R00891, EC 4.2.1.22). Catalysed by cystathionine beta-synthase: Cbr-cbs-2.
  D-Glycerate => 2-Phospho-D-glycerate. D-Glycerate + ATP <=> 2-Phospho-D-glycerate + ADP (R08572, EC 2.7.1.165). Catalysed by glycerate 2-kinase: CBG_15194.
  2-Phospho-D-glycerate <=> 3-Phospho-D-glycerate (R01518, EC 5.4.2.12). Catalysed by 2,3-bisphosphoglycerate-independent phosphoglycerate mutase: CBG_12654.

Compounds on the reference map, across all species:
CO2; Ammonia; Pyruvate; Glycine; Glyoxylate; L-Aspartate; L-Serine; L-Tryptophan; L-Cysteine; Tetrahydrofolate; 2-Oxobutanoate; Choline; 5,10-Methylenetetrahydrofolate; Hydroxypyruvate; L-Threonine; 3-Phospho-D-glycerate; Sarcosine; D-Glycerate; L-Homoserine; Creatine; 5-Aminolevulinate; L-Aspartate 4-semialdehyde; Methylglyoxal; Betaine aldehyde; Guanidinoacetate; 2-Phospho-D-glycerate; Betaine; D-Serine; 1,3-Diaminopropane; O-Phospho-L-serine; N,N-Dimethylglycine; O-Phospho-L-homoserine; [Protein]-S8-aminomethyldihydrolipoyllysine; Aminoacetone; Lipoylprotein; L-Cystathionine; Phosphatidylserine; Dihydrolipoylprotein; 4-Phospho-L-aspartate; (R)-1-Aminopropan-2-ol; 3-Phosphonooxypyruvate; L-2,4-Diaminobutanoate; L-2-Amino-3-oxobutanoic acid; L-Allothreonine; Ectoine; N(gamma)-Acetyldiaminobutyrate; 5-Hydroxyectoine; N(alpha)-Acetyl-L-2,4-diaminobutyrate; (2S,3S)-2-Acetamido-3-hydroxy-4-aminobutyrate; 4-Amino-L-allothreonine

The pathway described above: Glycine, serine and threonine metabolism - Caenorhabditis briggsae (nematode)
KEGG pathway cbr00260
Class: Metabolism > Amino acid metabolism

Serine is derived from 3-phospho-D-glycerate, an intermediate of glycolysis, and glycine is derived from serine. Threonine is an essential amino acid, which animals cannot synthesize. In bacteria and plants, threonine is derived from aspartate.

Modules complete in this genome:
  Serine biosynthesis, glycerate-3P => serine (M00020)
  Cysteine biosynthesis, homocysteine + serine => cysteine (M00338)
  Betaine biosynthesis, choline => betaine (M00555)
  Glycine cleavage system (M00621)

Related pathways:
  Glycolysis / Gluconeogenesis; Citrate cycle (TCA cycle); Purine metabolism; Alanine, aspartate and glutamate metabolism; Cysteine and methionine metabolism; Valine, leucine and isoleucine biosynthesis; Arginine and proline metabolism; D-Amino acid metabolism; Glycerophospholipid metabolism; Sphingolipid metabolism; Pyruvate metabolism; Glyoxylate and dicarboxylate metabolism; Propanoate metabolism; Porphyrin metabolism; Sulfur metabolism
